O-Antigen repeat unit biosynthesis - Agreia sp. COWG
KEGG pathway agx00542
Organism: Agreia sp. COWG (Prokaryotes > Bacteria > Actinomycetota > Agreia)
The steps and any description are KEGG's general ones. This genome's genes are matched to them by orthology.
Class: Metabolism > Glycan biosynthesis and metabolism

Genes
* wecA (AGREI_1857): Decaprenyl-phosphate N-acetylglucosaminephosphotransferase [K02851; EC 2.7.8.33, 2.7.8.35]
